Nucleotide excision repair - Anguilla anguilla (European eel)
KEGG pathway aang03420
Organism: Anguilla anguilla (European eel) (Eukaryotes > Animals > Fishes > other Teleostei)
Derived from the reference map by orthology, which does not show that the pathway is active here.
Class: Genetic Information Processing > Replication and repair

Genes
- cdk7 (118237474): cyclin-dependent kinase 7 [K02202; EC 2.7.11.22, 2.7.11.23]
- pole (118207088): DNA polymerase epsilon catalytic subunit A [K02324; EC 2.7.7.7]
- pole2 (118231365): DNA polymerase epsilon subunit 2 [K02325; EC 2.7.7.7]
- pole3 (118207042): DNA polymerase epsilon subunit 3 [K02326; EC 2.7.7.7]
- pold1 (118216520): DNA polymerase delta catalytic subunit isoform X1 [K02327; EC 2.7.7.7]
- 118221058: DNA polymerase delta subunit 1 [K02327; EC 2.7.7.7]
- pold2 (118206269): DNA polymerase delta subunit 2 [K02328]
- polr2a (118223044): DNA-directed RNA polymerase II subunit RPB1 [K03006; EC 2.7.7.6]
- polr2l (118228316): DNA-directed RNA polymerases I, II, and III subunit RPABC5 [K03007]
- polr2j (118236011): DNA-directed RNA polymerase II subunit RPB11 [K03008]
- polr2k (118234176): DNA-directed RNA polymerases I, II, and III subunit RPABC4 [K03009]
- polr2b (118231212): DNA-directed RNA polymerase II subunit RPB2 [K03010; EC 2.7.7.6]
- polr2c (118215307): DNA-directed RNA polymerase II subunit RPB3 [K03011]
- polr2d (118210223): DNA-directed RNA polymerase II subunit RPB4 [K03012]
- polr2ea (118230009): DNA-directed RNA polymerases I, II, and III subunit RPABC1 [K03013]
- polr2g (118222302): DNA-directed RNA polymerase II subunit RPB7 [K03015]
- polr2h (118229300): DNA-directed RNA polymerases I, II, and III subunit RPABC3 [K03016]
- polr2i (118210404): DNA-directed RNA polymerase II subunit RPB9 [K03017]
- gtf2h1 (118227041): transcription initiation factor TFIIH subunit 1 [K03141]
- gtf2h2 (118206465): transcription initiation factor TFIIH subunit 2 [K03142]
- gtf2h3 (118206646): transcription initiation factor TFIIH subunit 3 [K03143]
- gtf2h4 (118233323): transcription initiation factor TFIIH subunit 4 [K03144]
- pold3 (118235031): DNA polymerase delta subunit 3 isoform X1 [K03504]
- pold4 (118227096): DNA polymerase delta subunit 4 isoform X1 [K03505]
- pole4 (118224857): DNA polymerase epsilon subunit 4 [K03506; EC 2.7.7.7]
- rbx1 (118216689): E3 ubiquitin-protein ligase RBX1 [K03868; EC 2.3.2.32]
- 118218515: RING-box protein 1-like [K03868; EC 2.3.2.32]
- 118212179: proliferating cell nuclear antigen [K04802]
- 118237231: proliferating cell nuclear antigen [K04802]
- ccnh (118206292): cyclin-H [K06634]
- rpa1 (118236033): replication protein A 70 kDa DNA-binding subunit [K07466]
- ddb2 (118227701): DNA damage-binding protein 2 isoform X1 [K10140]
- ercc8 (118206407): DNA excision repair protein ERCC-8 [K10570]
- 118222582: cullin-4B isoform X1 [K10609]
- 118236078: cullin-4B-like isoform X1 [K10609]
- ddb1 (118215435): DNA damage-binding protein 1 [K10610]
- rpa2 (118208120): replication protein A 32 kDa subunit [K10739]
- rpa3 (118233640): replication protein A 14 kDa subunit [K10740]
- lig1 (118233560): DNA ligase 1 [K10747; EC 6.5.1.1, 6.5.1.6, 6.5.1.7]
- rfc1 (118227788): replication factor C subunit 1 isoform X1 [K10754]
- rfc4 (118226266): replication factor C subunit 4 [K10755]
- rfc2 (118235620): replication factor C subunit 2 [K10755]
- rfc5 (118206468): replication factor C subunit 5 [K10756]
- rfc3 (118236553): replication factor C subunit 3 [K10756]
- xpc (118208686): xeroderma pigmentosum group C-complementing protein [K10838]
- 118206153: UV excision repair protein RAD23 [K10839]
- rad23b (118213269): UV excision repair protein RAD23 homolog B isoform X1 [K10839]
- rad23ab (118225383): RAD23 homolog A, nucleotide excision repair protein b [K10839]
- cetn2 (118224288): centrin-1 [K10840]
- ercc6 (118218281): DNA excision repair protein ERCC-6 isoform X1 [K10841]
- mnat1 (118207844): CDK-activating kinase assembly factor MAT1 [K10842]
- ercc3 (118222661): DNA excision repair protein ERCC-3 [K10843; EC 5.6.2.4]
- ercc2 (118208891): DNA excision repair protein ERCC-2 [K10844; EC 5.6.2.3]
- gtf2h5 (118230497): TFIIH basal transcription factor complex TTD-A subunit [K10845]
- ercc5 (118214089): DNA excision repair protein ERCC-5 [K10846]
- xpa (118226731): DNA-repair protein complementing XP-A cells [K10847]
- ercc4 (118220850): DNA excision repair protein ERCC-4 [K10848; EC 3.1.-.-]
- ercc1 (118214594): DNA excision repair protein ERCC-1 [K10849]
- uvssa (118231207): UV-stimulated scaffold protein A [K23720]
